Organism: Physcomitrium patens
Source: MapMan bin assignment (PLAZA 5.0)

Genes assigned to this bin (3):
- LOC112273581 (replication protein A 70 kDa DNA-binding subunit A)
- LOC112276003 (replication protein A 70 kDa DNA-binding subunit A)
- LOC112289227 (replication protein A 70 kDa DNA-binding subunit D)

MapMan bin: Cell cycle organisation > DNA replication > elongation > single-stranded-DNA binding RPA complex > component RPA1
Identifier: 13.2.3.5.1
Parent bin: Cell cycle organisation > DNA replication > elongation > single-stranded-DNA binding RPA complex
